Acetyl-CoA biosynthesis in Metarhizium rileyi

Class: Metabolic intermediate biosynthesis. Proteins placed by automatic annotation (unreviewed entries).

Sub-pathway: acetyl-CoA from acetate
Step 1 of 2: acetate kinase (EC 2.7.2.1). Genes: NOR_06128 (A0A162J5H1)
  acetate + ATP = acetyl phosphate + ADP [RHEA:11352]
